tRNA modification in Kingella kingae NCTC10529

Genome GCF_900475905.1 (Betaproteobacteria); 39 of 67 orthologous groups present.

- DusA, tRNA-dihydrouridine synthase (COG0042; EC 1.3.1.91): DQN52_RS04995 (WP_003785522.1, 357 aa), DQN52_RS06145 (WP_003785898.1, 322 aa), DQN52_RS07725 (WP_003786877.1, 340 aa)
- MiaA, tRNA A37 N6-isopentenylltransferase MiaA (COG0324; EC 2.5.1.75): DQN52_RS03945 (WP_032827654.1, 318 aa)
- MiaB, tRNA A37 methylthiotransferase MiaB (COG0621; EC 2.8.4.3): DQN52_RS03805 (WP_003785131.1, 440 aa)
- TsaB, tRNA A37 threonylcarbamoyladenosine modification protein TsaB (COG1214): DQN52_RS07960 (WP_003786779.1, 228 aa)
- TsaC, tRNA A37 threonylcarbamoyladenosine synthetase subunit TsaC/SUA5/YrdC (COG0009; EC 2.7.7.87): DQN52_RS02080 (WP_003792006.1, 187 aa), DQN52_RS09905 (WP_003787790.1, 206 aa)
- TsaD, tRNA A37 threonylcarbamoyltransferase TsaD (COG0533; EC 2.3.1.234): DQN52_RS06360 (WP_003785953.1, 357 aa)
- TsaE, tRNA A37 threonylcarbamoyladenosine biosynthesis protein TsaE (COG0802): DQN52_RS06450 (WP_003785972.1, 151 aa)
- TcdA, tRNA A37 threonylcarbamoyladenosine dehydratase (COG1179): DQN52_RS04410 (WP_003785346.1, 259 aa)
- TrmB, tRNA G46 N7-methylase TrmB (COG0220; EC 2.1.1.33): DQN52_RS09640 (WP_003784996.1, 238 aa)
- TrmD, tRNA G37 N-methylase TrmD (COG0336; EC 2.1.1.228): DQN52_RS02985 (WP_003788906.1, 246 aa)
- MnmA, tRNA U34 2-thiouridine synthase MnmA/TrmU, contains the PP-loop ATPase domain (COG0482; EC 2.8.1.13): DQN52_RS06885 (WP_003786122.1, 363 aa)
- MnmE, tRNA U34 5-carboxymethylaminomethyl modifying GTPase MnmE/TrmE (COG0486): DQN52_RS02240 (WP_003788153.1, 459 aa)
- MnmG, tRNA U34 5-carboxymethylaminomethyl modifying enzyme MnmG/GidA (COG0445): DQN52_RS00445 (WP_019389758.1, 628 aa)
- PcnB, tRNA nucleotidyltransferase/poly(A) polymerase (COG0617; EC 2.7.7.72): DQN52_RS01195 (WP_032827859.1, 440 aa), DQN52_RS06435 (WP_003785970.1, 413 aa)
- QueA, S-adenosylmethionine:tRNA-ribosyltransferase-isomerase (queuine synthetase) (COG0809; EC 2.4.99.17): DQN52_RS06275 (WP_003785931.1, 341 aa)
- QueC, 7-cyano-7-deazaguanine synthase (queuosine biosynthesis) (COG0603; EC 6.3.4.20): DQN52_RS00975 (WP_003788223.1, 226 aa)
- QueD, 6-pyruvoyl-tetrahydropterin synthase (COG0720; EC 4.1.2.50): DQN52_RS06350 (WP_003785949.1, 141 aa)
- QueE, 7-carboxy-7-deazaguanine synthase NrdG/QueE (COG0602; EC:4.3.99.3): DQN52_RS06355 (WP_003785950.1, 206 aa)
- QueFC, NADPH-dependent 7-cyano-7-deazaguanine reductase QueF, C-terminal domain (COG0780; EC 1.7.1.13): DQN52_RS03495 (WP_003788708.1, 157 aa)
- Gcd14, tRNA A58 N-methylase Trm61 (COG2519; EC 2.1.1.220): DQN52_RS08320 (WP_003786626.1, 187 aa)
- SpoU, tRNA G18 (ribose-2'-O)-methylase SpoU (COG0566; EC 2.1.1.34): DQN52_RS06825 (WP_003786107.1, 248 aa), DQN52_RS10105 (WP_032827769.1, 261 aa)
- TadA, tRNA(Arg) A34 adenosine deaminase TadA (COG0590; EC 3.5.4.33): DQN52_RS09820 (WP_032827804.1, 242 aa)
- RluF, tRNA(Tyr)-35 pseudouridylate synthase RluF (COG1187): DQN52_RS05225 (WP_032827602.1, 362 aa), DQN52_RS06575 (WP_032827636.1, 184 aa), DQN52_RS09095 (WP_003786328.1, 243 aa)
- Tgt, Queuine/archaeosine tRNA-ribosyltransferase (COG0343; EC 2.4.2.29): DQN52_RS06110 (WP_003785886.1, 371 aa)
- TilS, tRNA(Ile)-lysidine synthase TilS/MesJ or tRNA-C32 2-thiocytidine synthase TtcA (COG0037; EC 6.3.4.19;EC 2.8.1.-): DQN52_RS06845 (WP_003786110.1, 316 aa), DQN52_RS10260 (WP_003787646.1, 425 aa)
- Trm4, tRNA-C34 or C48 C5-methylase Trm4/Trm9 (COG0144; EC:2.1.1.229;EC 2.1.1.-): DQN52_RS09580 (WP_003785017.1, 421 aa), DQN52_RS10195 (WP_003787671.1, 418 aa)
- Trm7, tRNA-C32/G34 (ribose-2'-O)-methylase Trm7 (COG0293; EC 2.1.1.205): DQN52_RS08020 (WP_032827747.1, 206 aa)
- TrmA, tRNA/tmRNA/rRNA uracil-C5-methylase, TrmA/RlmC/RlmD family (COG2265; EC 2.1.1.35;EC 2.1.1.189;EC 2.1.1.190): DQN52_RS01210 (WP_003788320.1, 433 aa), DQN52_RS05485 (WP_003785689.1, 359 aa)
- TrmJ, tRNA-C32,U32 (ribose-2'-O)-methylase TrmJ or a related methyltransferase (COG0565; EC 2.1.1.200): DQN52_RS08125 (WP_003786717.1, 265 aa)
- Dcm, tRNA-C38 C5-methylase DNMT2/TRDMT1 (COG0270; EC 2.1.1.204): DQN52_RS11220 (WP_003786467.1, 129 aa), DQN52_RS11225 (WP_071461621.1, 210 aa)
- CmoB, tRNA-U34 carboxymethyltransferase CmoB (COG0500; EC 2.5.1.-): DQN52_RS05780 (WP_003785783.1, 199 aa)
- CmoM, tRNA-U34 5-carboxymethoxyuridine methylase CmoM (COG2227; EC:2.1.1.-): DQN52_RS02470 (WP_003788062.1, 238 aa)
- TapT, tRNA-U47 aminocarboxypropyltransferase TapT (COG1187; EC:2.5.1.25): DQN52_RS05225 (WP_032827602.1, 362 aa), DQN52_RS06575 (WP_032827636.1, 184 aa), DQN52_RS09095 (WP_003786328.1, 243 aa)
- TrmL, tRNA(Leu) C34 or U34 (ribose-2'-O)-methylase TrmL, contains SPOUT domain (COG0219; EC 2.1.1.207): DQN52_RS01875 (WP_003788564.1, 154 aa)
- TrmO, tRNA (Thr-GGU) A37 N6-methylase (COG1720; EC 2.1.1.-): DQN52_RS02230 (WP_032133005.1, 228 aa)
- TrmR, tRNA 5-hydroxyU34 O-methylase TrmR/YrrM (COG4122; EC 2.1.1.-): DQN52_RS10255 (WP_003787647.1, 222 aa)
- Trm14, tRNA-G6 N2-methylase Trm14 (COG0116; EC 2.1.1.256): DQN52_RS08485 (WP_003786558.1, 384 aa)
- TruA, tRNA-U38,U39,U40 pseudouridine synthase TruA (COG0101; EC 5.4.99.12): DQN52_RS08420 (WP_003786584.1, 265 aa)
- TruB, tRNA-U55 pseudouridine synthase TruB (COG0130; EC 5.4.99.25): DQN52_RS06140 (WP_003785897.1, 308 aa)
Not found in this genome: MiaE (COG4445), Bud32 (COG3642), Pcc1 (COG2892), Trm11 (COG1041), MnmC (COG4121), QueG (COG1600), CCA1 (COG1746), Cgi121 (COG1617), Pus10 (COG1258), SEN2 (COG1676), SelU (COG2603), Tan1 (COG1818), Thg1 (COG4021), TiaS (COG1571), TmcA (COG1444), TmcAL (COG1323), Trl1 (COG5324), Trm5 (COG2520), TrmFO (COG1206), TrmK (COG2384), TrmN6 (COG4123), TrmY (COG1901), Trm1 (COG1867), Trm10 (COG2419), TruD (COG0585), Tyw1 (COG0731), Tyw3 (COG1590),  (COG2117)
